FAD biosynthesis in Haloterrigena alkaliphila

Class: Cofactor biosynthesis. Proteins placed by automatic annotation (unreviewed entries).

Sub-pathway: FAD from FMN
Step 1 of 1: FAD synthase (EC 2.7.7.2). Genes: ribL (J0X25_17155, A0A8A2VFH1)
  FMN + ATP + H(+) = FAD + diphosphate [RHEA:17237]
